A KEGG organism pathway
Organism: Chamaesiphon minutus (Prokaryotes > Bacteria > Cyanobacteriota > Chamaesiphon)
The steps and any description are KEGG's general ones. This genome's genes are matched to them by orthology.

[Reaction sequence 1 (genes listed for only part of it)]
1) D-Ribulose 1,5-bisphosphate => 2-Phosphoglycolate + 3-Phospho-D-glycerate. D-Ribulose 1,5-bisphosphate + Oxygen <=> 3-Phospho-D-glycerate + 2-Phosphoglycolate (R03140, EC 4.1.1.39). Catalysed by ribulose-bisphosphate carboxylase large chain: Cha6605_0645; ribulose-bisphosphate carboxylase small chain: Cha6605_0643.
2) 2-Phosphoglycolate => Glycolate. 2-Phosphoglycolate + H2O <=> Glycolate + Orthophosphate (R01334, EC 3.1.3.18). Catalysed by phosphoglycolate phosphatase: Cha6605_0593, Cha6605_1902, Cha6605_2761, Cha6605_3377.
3) Glycolate + Oxygen <=> Glyoxylate + Hydrogen peroxide (R00475, EC 1.1.3.15). Catalysed by glycolate dehydrogenase FAD-linked subunit: Cha6605_2772; glycolate dehydrogenase FAD-binding subunit: Cha6605_5316; glycolate dehydrogenase iron-sulfur subunit: Cha6605_3970.
4) Hydrogen peroxide => Oxygen. 2 Hydrogen peroxide <=> Oxygen + 2 H2O (R00009, EC 1.11.1.6). Catalysed by catalase: Cha6605_3906.
5) From the product of step 3: Glyoxylate + L-Glutamate => 2-Oxoglutarate + Glycine. Glycine + 2-Oxoglutarate <=> Glyoxylate + L-Glutamate (R00372, EC 2.6.1.44). Catalysed by alanine-glyoxylate transaminase / serine-glyoxylate transaminase / serine-pyruvate transaminase: Cha6605_5618.
Alternative to step 5: Glyoxylate => Glycine. L-Alanine + Glyoxylate <=> Pyruvate + Glycine (R00369, EC 2.6.1.44). Catalysed by alanine-glyoxylate transaminase / serine-glyoxylate transaminase / serine-pyruvate transaminase: Cha6605_5618.
6) Glycine => L-Serine. 5,10-Methylenetetrahydrofolate + Glycine + H2O <=> Tetrahydrofolate + L-Serine (R00945, EC 2.1.2.1). Catalysed by glycine hydroxymethyltransferase: Cha6605_0327.
7) L-Serine + Glyoxylate <=> Hydroxypyruvate + Glycine (R00588, EC 2.6.1.45). Catalysed by alanine-glyoxylate transaminase / serine-glyoxylate transaminase / serine-pyruvate transaminase: Cha6605_5618.
8) Hydroxypyruvate => D-Glycerate. Reaction R01388 or R01392. No gene is listed for this step.
9) D-Glycerate => 3-Phospho-D-glycerate. Reaction R01514. No gene is listed for this step.
10) From the product of step 7: Glycine => Ammonia. Glycine + Tetrahydrofolate + NAD+ <=> 5,10-Methylenetetrahydrofolate + Ammonia + CO2 + NADH + H+ (R01221, EC 1.4.1.27). Catalysed by glycine cleavage system P protein (glycine dehydrogenase): Cha6605_3470; dihydrolipoyl dehydrogenase: Cha6605_5068; glycine cleavage system T protein (aminomethyltransferase): Cha6605_4583; glycine cleavage system H protein: Cha6605_3471.

[Further reactions]
Acetyl-CoA + Oxaloacetate <=> Citrate. Citrate + CoA <=> Acetyl-CoA + H2O + Oxaloacetate (R00351, EC 2.3.3.1, 2.3.3.5). Catalysed by citrate synthase: Cha6605_5173.
Citrate <=> cis-Aconitate. Citrate <=> cis-Aconitate + H2O (R01325, EC 4.2.1.3). Catalysed by aconitate hydratase 2 / 2-methylisocitrate dehydratase: Cha6605_3954.
cis-Aconitate <=> Isocitrate. Isocitrate <=> cis-Aconitate + H2O (R01900, EC 4.2.1.3). Catalysed by aconitate hydratase 2 / 2-methylisocitrate dehydratase: Cha6605_3954.
Glycolate => Glyoxylate. Glycolate + Acceptor <=> Glyoxylate + Reduced acceptor (R00476, EC 1.1.99.14). Catalysed by glycolate dehydrogenase FAD-linked subunit: Cha6605_2772; glycolate dehydrogenase FAD-binding subunit: Cha6605_5316; glycolate dehydrogenase iron-sulfur subunit: Cha6605_3970.
L-Glutamate => L-Glutamine. ATP + L-Glutamate + Ammonia <=> ADP + Orthophosphate + L-Glutamine (R00253, EC 6.3.1.2). Catalysed by glutamine synthetase: Cha6605_0263, Cha6605_0354, Cha6605_2541, Cha6605_5284.
L-Glutamine + 2-Oxoglutarate => L-Glutamate. 2 L-Glutamate + 2 Oxidized ferredoxin <=> L-Glutamine + 2-Oxoglutarate + 2 Reduced ferredoxin + 2 H+ (R00021, EC 1.4.7.1). Catalysed by glutamate synthase (ferredoxin): Cha6605_3414, Cha6605_4807.
D-Glycerate => 2-Phospho-D-glycerate. D-Glycerate + ATP <=> 2-Phospho-D-glycerate + ADP (R08572, EC 2.7.1.165). Catalysed by glycerate 2-kinase: Cha6605_0465.
Acetate => Acetyl-CoA. ATP + Acetate + CoA <=> AMP + Diphosphate + Acetyl-CoA (R00235, EC 6.2.1.1). Catalysed by acetyl-CoA synthetase: Cha6605_2842.
4-Hydroxy-2-oxoglutarate <=> Pyruvate + Glyoxylate (R00470, EC 4.1.3.42). Catalysed by 2-dehydro-3-deoxyphosphogluconate aldolase / (4S)-4-hydroxy-2-oxoglutarate aldolase: Cha6605_3311.
N-Formylderivatives => Formate. Formamide + H2O <=> Formate + Ammonia (R00524, EC 3.5.1.49). Catalysed by formamidase: Cha6605_2109, Cha6605_3568.
N-Formylderivatives => Formate. 10-Formyltetrahydrofolate + H2O <=> Formate + Tetrahydrofolate (R00944, EC 3.5.1.10). Catalysed by formyltetrahydrofolate deformylase: Cha6605_2926.

[Compounds on the reference map, across all species]
Oxygen; CO2; Ammonia; Pyruvate; Acetyl-CoA; L-Glutamate; 2-Oxoglutarate; Hydrogen peroxide; Acetate; Oxaloacetate; Glycine; Succinate; Glyoxylate; L-Aspartate; Formate; L-Glutamine; L-Serine; Succinyl-CoA; Propanoyl-CoA; Glycerone phosphate; Butanoyl-CoA; (S)-Malate; Citrate; Glycolate; Hydroxypyruvate; 3-Phospho-D-glycerate; Oxalate; D-Glycerate; Glycolaldehyde; Isocitrate; Oxalyl-CoA; Acetoacetyl-CoA; cis-Aconitate; meso-Tartaric acid; 2-Phospho-D-glycerate; (S)-Methylmalonyl-CoA; Formyl-CoA; Crotonoyl-CoA; Pentanoyl-CoA; (R,R)-Tartaric acid; Dihydroxyfumarate; 2-Phosphoglycolate; 4-Hydroxy-2-oxoglutarate; 2-Hydroxy-3-oxopropanoate; D-Ribulose 1,5-bisphosphate; (R)-Methylmalonyl-CoA; Ethylene glycol; Mesaconate; 3-Ethylmalate; 3-Oxalomalate; 3-Propylmalate; Formyl phosphate; 2-Hydroxy-3-oxoadipate; 2-Hydroxy-3-oxosuccinate; trans-2,3-Epoxysuccinate; (R)-3-Hydroxybutanoyl-CoA; L-threo-3-Methylaspartate; L-Malyl-CoA; Iminoaspartate; L-erythro-3-Methylmalyl-CoA; 2-Methylfumaryl-CoA; N-Formylderivatives; (2S)-Ethylmalonyl-CoA; (2S)-Methylsuccinyl-CoA; D-erythro-3-Hydroxyaspartate; (2R)-Ethylmalonyl-CoA; D-Ribulose 1-phosphate

The pathway described above: Glyoxylate and dicarboxylate metabolism - Chamaesiphon minutus
KEGG pathway cmp00630
Class: Metabolism > Carbohydrate metabolism

[Modules complete in this genome]
Glycine cleavage system (M00621)

[Related pathways]
Glycolysis / Gluconeogenesis; Citrate cycle (TCA cycle); Pentose phosphate pathway; Ascorbate and aldarate metabolism; Fatty acid degradation; Purine metabolism; Alanine, aspartate and glutamate metabolism; Glycine, serine and threonine metabolism; Cysteine and methionine metabolism; Pyruvate metabolism; Carbon fixation by Calvin cycle; Vitamin B6 metabolism; Nitrogen metabolism
